Propanoate degradation in Candidatus Planktophila vernalis

Class: Organic acid metabolism. Proteins placed by automatic annotation (unreviewed entries).

Member: aconitate hydratase (EC 4.2.1.3); 2-methylisocitrate dehydratase (EC 4.2.1.99). Genes: A7sIIA15_02890 (A0A249KSW0)
  citrate = D-threo-isocitrate [RHEA:10336]
  (2S,3R)-3-hydroxybutane-1,2,3-tricarboxylate = 2-methyl-cis-aconitate + H2O [RHEA:17941]
Member: 3-isopropylmalate dehydratase (EC 4.2.1.33). Genes: leuC (A7sIIA15_02670, A0A249KSL4)
  (2R,3S)-3-isopropylmalate = (2S)-2-isopropylmalate [RHEA:32287]
